Cell cycle organisation > mitosis and meiosis > meiotic recombination
Sequoiadendron giganteum, MapMan bin assignment (PLAZA 5.0)

Identifier: 13.3.5
Parent bin: Cell cycle organisation > mitosis and meiosis
Child terms with annotated genes: Cell cycle organisation > mitosis and meiosis > meiotic recombination > meiotic initiation (4); Cell cycle organisation > mitosis and meiosis > meiotic recombination > meiotic double strand break initiation (7); Cell cycle organisation > mitosis and meiosis > meiotic recombination > meiotic double strand break processing (5); Cell cycle organisation > mitosis and meiosis > meiotic recombination > DNA strand exchange (125); Cell cycle organisation > mitosis and meiosis > meiotic recombination > meiotic crossover (20); Cell cycle organisation > mitosis and meiosis > meiotic recombination > meiotic exit (3)

Cell cycle organisation > mitosis and meiosis > meiotic recombination > meiotic initiation (4):
SEGI_11319, SEGI_25066, SEGI_30180, SEGI_30421

Cell cycle organisation > mitosis and meiosis > meiotic recombination > meiotic double strand break initiation (7):
SEGI_00340, SEGI_02179, SEGI_16734, SEGI_24669, SEGI_26440, SEGI_29701, SEGI_36736

Cell cycle organisation > mitosis and meiosis > meiotic recombination > meiotic double strand break processing (5):
SEGI_22122, SEGI_37812, SEGI_32119, SEGI_25539, SEGI_03959

Cell cycle organisation > mitosis and meiosis > meiotic recombination > DNA strand exchange (125):
SEGI_08060 SEGI_16358 SEGI_06635 SEGI_27643 SEGI_30909 SEGI_17357 SEGI_22147 SEGI_24178 SEGI_16695 SEGI_01683 SEGI_17394 SEGI_33591 SEGI_04520 SEGI_22217 SEGI_09636 SEGI_27216 SEGI_31649 SEGI_12188 SEGI_36496 SEGI_16686 SEGI_03718 SEGI_00003 SEGI_24448 SEGI_07193 SEGI_36585
SEGI_34761 SEGI_39240 SEGI_39914 SEGI_30642 SEGI_14062 SEGI_32808 SEGI_30904 SEGI_34291 SEGI_21076 SEGI_16500 SEGI_31607 SEGI_13896 SEGI_33528 SEGI_21480 SEGI_38212 SEGI_01360 SEGI_06336 SEGI_24393 SEGI_41144 SEGI_01959 SEGI_14935 SEGI_36143 SEGI_34155 SEGI_19397 SEGI_34835
SEGI_06941 SEGI_19719 SEGI_13680 SEGI_15535 SEGI_05071 SEGI_30527 SEGI_36527 SEGI_14940 SEGI_33546 SEGI_17936 SEGI_16615 SEGI_28593 SEGI_35741 SEGI_35352 SEGI_04497 SEGI_22182 SEGI_27109 SEGI_22011 SEGI_22206 SEGI_28292 SEGI_35512 SEGI_18898 SEGI_21533 SEGI_38068 SEGI_31410
SEGI_02882 SEGI_23554 SEGI_21743 SEGI_23378 SEGI_00679 SEGI_02614 SEGI_11933 SEGI_40188 SEGI_26459 SEGI_33910 SEGI_16242 SEGI_02685 SEGI_20194 SEGI_08111 SEGI_38690 SEGI_33676 SEGI_13329 SEGI_40064 SEGI_02581 SEGI_23854 SEGI_25824 SEGI_32376 SEGI_32406 SEGI_40735 SEGI_16125
SEGI_37497 SEGI_20289 SEGI_32223 SEGI_06573 SEGI_31280 SEGI_21687 SEGI_05176 SEGI_35552 SEGI_19975 SEGI_31235 SEGI_12473 SEGI_28956 SEGI_08053 SEGI_20228 SEGI_25588 SEGI_22436 SEGI_15192 SEGI_00361 SEGI_34998 SEGI_00714 SEGI_21806 SEGI_24246 SEGI_11783 SEGI_05651 SEGI_18576

Cell cycle organisation > mitosis and meiosis > meiotic recombination > meiotic crossover (20):
SEGI_00597, SEGI_08899, SEGI_09594, SEGI_09674, SEGI_10153, SEGI_11905, SEGI_11980, SEGI_12628, SEGI_13289, SEGI_16076, SEGI_17125, SEGI_21616, SEGI_21694, SEGI_21897, SEGI_22596, SEGI_23823, SEGI_23865, SEGI_25471, SEGI_27299, SEGI_29467

Cell cycle organisation > mitosis and meiosis > meiotic recombination > meiotic exit (3):
SEGI_01466, SEGI_13552, SEGI_16395
